Path2Models BMID000000140952: Phenylpropanoid biosynthesis
Organism: Desulfotomaculum kuznetsovii (strain DSM 6115 / VKM B-1805 / 17)
1 reaction and 1 gene.
The model assigns no subsystems; reactions are grouped by the KEGG pathway of their KEGG reaction, so a group may be only a fragment of its pathway. Arrows are two-way because the pipeline did not curate directions.

reaction | equation | compartment | EC | gene rule | PMID
4-Coumarate:CoA ligase (AMP-forming) | diphosphate(3-) + AMP + 4-coumaroyl-CoA <-> CoA + ATP + trans-4-coumarate | intracellular | 6.2.1.12 | MetaCyc_GHV4_826_MONOMER | -